Pathway: O-Antigen nucleotide sugar biosynthesis - Xanthomonas tesorieronis
KEGG pathway xts00541
Organism: Xanthomonas tesorieronis (Prokaryotes > Bacteria > other Gammaproteobacteria > Xanthomonas)
Genes are placed on KEGG's reference pathway by orthology. The organism may not use every step.
Only part of this genome's gene assignments is listed here.
Class: Metabolism > Glycan biosynthesis and metabolism

dTDP-L-Rha biosynthesis, Glc-1P => dTDP-L-Rha (module M00793, complete in this genome)
1. D-Glucose 1-phosphate => dTDP-glucose. dTTP + D-Glucose 1-phosphate <=> Diphosphate + dTDP-glucose (R02328, EC 2.7.7.24). Catalysed by glucose-1-phosphate thymidylyltransferase: rfbA (AB3X08_18595).
2. dTDP-glucose => dTDP-4-oxo-6-deoxy-D-glucose. dTDP-glucose <=> dTDP-4-oxo-6-deoxy-D-glucose + H2O (R06513, EC 4.2.1.46). Catalysed by dTDP-glucose 4,6-dehydratase: rfbB (AB3X08_18600).
3. dTDP-4-oxo-6-deoxy-D-glucose <=> dTDP-4-dehydro-beta-L-rhamnose (R06514, EC 5.1.3.13). Catalysed by dTDP-4-dehydrorhamnose 3,5-epimerase: rfbC (AB3X08_18590).
4. dTDP-4-dehydro-beta-L-rhamnose => dTDP-L-rhamnose. dTDP-L-rhamnose + NADP+ <=> dTDP-4-dehydro-beta-L-rhamnose + NADPH + H+ (R02777, EC 1.1.1.133). Catalysed by dTDP-4-dehydrorhamnose reductase: rfbD (AB3X08_18585).

CMP-KDO biosynthesis, ribulose-5P => CMP-KDO (module M00063, complete in this genome)
1. D-Ribulose 5-phosphate <=> D-Arabinose 5-phosphate. Reaction R01530.
2. D-Arabinose 5-phosphate => 3-Deoxy-D-manno-octulosonate 8-phosphate. 3-Deoxy-D-manno-octulosonate 8-phosphate + Orthophosphate <=> Phosphoenolpyruvate + D-Arabinose 5-phosphate + H2O (R03254, EC 2.5.1.55). Catalysed by 2-dehydro-3-deoxyphosphooctonate aldolase (KDO 8-P synthase): kdsA (AB3X08_12650).
3. 3-Deoxy-D-manno-octulosonate 8-phosphate => 3-Deoxy-D-manno-octulosonate. Reaction R03350.
4. 3-Deoxy-D-manno-octulosonate => CMP-3-deoxy-D-manno-octulosonate. CTP + 3-Deoxy-D-manno-octulosonate <=> Diphosphate + CMP-3-deoxy-D-manno-octulosonate (R03351, EC 2.7.7.38). Catalysed by 3-deoxy-manno-octulosonate cytidylyltransferase (CMP-KDO synthetase): kdsB (AB3X08_13060).

Further reactions
  GDP-mannose => GDP-4-dehydro-6-deoxy-D-mannose. GDP-mannose <=> GDP-4-dehydro-6-deoxy-D-mannose + H2O (R00888, EC 4.2.1.47). Catalysed by GDPmannose 4,6-dehydratase: gmd (AB3X08_18645).
  D-Mannose 1-phosphate <=> GDP-mannose. GTP + D-Mannose 1-phosphate <=> Diphosphate + GDP-mannose (R00885, EC 2.7.7.13). Catalysed by mannose-1-phosphate guanylyltransferase / mannose-6-phosphate isomerase: AB3X08_18580.
  D-Glucose 1-phosphate <=> UDP-glucose. UTP + D-Glucose 1-phosphate <=> Diphosphate + UDP-glucose (R00289, EC 2.7.7.9). Catalysed by UTP--glucose-1-phosphate uridylyltransferase: galU (AB3X08_10560).
  N-Acetyl-alpha-D-glucosamine 1-phosphate => UDP-N-acetyl-alpha-D-glucosamine. UTP + N-Acetyl-alpha-D-glucosamine 1-phosphate <=> Diphosphate + UDP-N-acetyl-alpha-D-glucosamine (R00416, EC 2.7.7.23). Catalysed by bifunctional UDP-N-acetylglucosamine pyrophosphorylase / glucosamine-1-phosphate N-acetyltransferase: glmU (AB3X08_18905).

Modules complete in this genome
  CMP-KDO biosynthesis, ribulose-5P => CMP-KDO (M00063)
  dTDP-L-Rha biosynthesis, Glc-1P => dTDP-L-Rha (M00793)
  GDP-6-deoxy-Tal biosynthesis, GDP-Man => GDP-6-deoxy-Tal (M01019)
